Lipoprotein biosynthesis (N-acyl transfer) in Rufibacter immobilis

Class: Protein modification. Proteins placed by automatic annotation (unreviewed entries).

Member: apolipoprotein N-acyltransferase (EC 2.3.1.269). Genes: lnt (EFA69_03370, A0A3M9N3R4)
  N-terminal S-1,2-diacyl-sn-glyceryl-L-cysteinyl-[lipoprotein] + a glycerophospholipid = N-acyl-S-1,2-diacyl-sn-glyceryl-L-cysteinyl-[lipoprotein] + a 2-acyl-sn-glycero-3-phospholipid + H(+) [RHEA:48228]
